A KEGG organism pathway
Organism: Mycolicibacterium goodii (Prokaryotes > Bacteria > Actinomycetota > Mycolicibacterium)
Projected from a reference pathway through KEGG orthologs, so not all of it need apply to this organism.

Genes:
AFA91_27400: ribonuclease III [K03685; EC 3.1.26.3]
AFA91_16895: oligoribonuclease [K13288; EC 3.1.-.-]

The pathway described above: Ribosome biogenesis in eukaryotes - Mycolicibacterium goodii
KEGG pathway mgo03008
Class: Genetic Information Processing > Translation

Ribosomes are the cellular factories responsible for making proteins. In eukaryotes, ribosome biogenesis involves the production and correct assembly of four rRNAs and about 80 ribosomal proteins. It requires hundreds of factors not present in the mature particle. In the absence of these proteins, ribosome biogenesis is stalled and cell growth is terminated even under optimal growth conditions. The primary pre-rRNA transcript is assembled into the 90S pre-ribosome, which contains both 40S and 60S assembly factors. Within this complex, the pre-rRNA is cleaved. pre-60S ribosomes are subjected to several sequential processing steps in the nucleoplasm involving numerous assembly intermediates before it is exported to the cytoplasm and matured into the 60S ribosomal subunit. The pre-40S ribosome is matured to the small ribosomal subunit in the cytoplasm by cleavage.
